Organism: Triticum dicoccoides
Source: MapMan bin assignment (PLAZA 5.0)

Ribosome recycling factor (4):
LOC119285706 LOC119295968 TRIDC1AG033010 TRIDC1BG038390

MapMan bin: Protein biosynthesis > translation termination
Identifier: 17.6
Parent bin: Protein biosynthesis
Child terms with annotated genes: Protein biosynthesis > translation termination > ribosome recycling factor (RLI/ABCE) (4)
